Peptidoglycan biosynthesis in Brevundimonas naejangsanensis

Class: Cell wall biogenesis. Proteins placed by automatic annotation (unreviewed entries).

Member: D-alanine--D-alanine ligase (EC 6.3.2.4). Genes: ddl (DA69_01710, A0A172Y310), ddl (D8I30_01635, A0A494RJE6)
  2 D-alanine + ATP = D-alanyl-D-alanine + ADP + phosphate + H(+) [RHEA:11224]
Member: UDP-N-acetylmuramate dehydrogenase (EC 1.3.1.98). Genes: murB (DA69_01705, A0A172Y9U8)
  UDP-N-acetyl-alpha-D-muramate + NADP(+) = UDP-N-acetyl-3-O-(1-carboxyvinyl)-alpha-D-glucosamine + NADPH + H(+) [RHEA:12248]
Member: glutamate racemase (EC 5.1.1.3). Genes: murI (DA69_12740, A0A172Y8I8), murI (D8I30_05710, A0A494REG9)
  L-glutamate = D-glutamate [RHEA:12813]
Member: UDP-N-acetylmuramoyl-L-alanine--D-glutamate ligase (EC 6.3.2.9). Genes: murD (DA69_01620, A0A172Y2Y1), murD (D8I30_01730, A0A494RJA6)
  UDP-N-acetyl-alpha-D-muramoyl-L-alanine + D-glutamate + ATP = UDP-N-acetyl-alpha-D-muramoyl-L-alanyl-D-glutamate + ADP + phosphate + H(+) [RHEA:16429]
Member: UDP-N-acetylglucosamine 1-carboxyvinyltransferase (EC 2.5.1.7). Genes: murA (DA69_07870, A0A172Y622), murA (D8I30_09735, A0A494RPC8)
  phosphoenolpyruvate + UDP-N-acetyl-alpha-D-glucosamine = UDP-N-acetyl-3-O-(1-carboxyvinyl)-alpha-D-glucosamine + phosphate [RHEA:18681]
Member: UDP-N-acetylmuramate--L-alanine ligase (EC 6.3.2.8). Genes: murC (DA69_01700, A0A172Y2Z9), murC (D8I30_01645, A0A494RCH0)
  UDP-N-acetyl-alpha-D-muramate + L-alanine + ATP = UDP-N-acetyl-alpha-D-muramoyl-L-alanine + ADP + phosphate + H(+) [RHEA:23372]
Member: UDP-N-acetylmuramoyl-L-alanyl-D-glutamate--2,6-diaminopimelate ligase (EC 6.3.2.13). Genes: murE (DA69_01605, A0A172Y2X7), murE (D8I30_01745, A0A494RCM6)
  UDP-N-acetyl-alpha-D-muramoyl-L-alanyl-D-glutamate + meso-2,6-diaminopimelate + ATP = UDP-N-acetyl-alpha-D-muramoyl-L-alanyl-gamma-D-glutamyl-meso-2,6-diaminopimelate + ADP + phosphate + H(+) [RHEA:23676]
Member: peptidoglycan glycosyltransferase (EC 2.4.99.28). Genes: mtgA (DA69_00270, A0A172Y298), mrdB (DA69_06355, A0A172Y5A6), DA69_12850 (A0A172Y8I9), DA69_05060 (A0A172Y9I0), mtgA (D8I30_02905, A0A494RDL9), D8I30_05815 (A0A494RI91), D8I30_12205 (A0A494RK53), rodA (D8I30_11425, A0A494RLY3)
  [GlcNAc-(1->4)-Mur2Ac(oyl-L-Ala-gamma-D-Glu-L-Lys-D-Ala-D-Ala)](n)-di-trans,octa-cis-undecaprenyl diphosphate + beta-D-GlcNAc-(1->4)-Mur2Ac(oyl-L-Ala-gamma-D-Glu-L-Lys-D-Ala-D-Ala)-di-trans,octa-cis-undecaprenyl diphosphate = [GlcNAc-(1->4)-Mur2Ac(oyl-L-Ala-gamma-D-Glu-L-Lys-D-Ala-D-Ala)](n+1)-di-trans,octa-cis-undecaprenyl diphosphate + di-trans,octa-cis-undecaprenyl diphosphate + H(+) [RHEA:23708]
Member: UDP-N-acetylmuramoyl-tripeptide--D-alanyl-D-alanine ligase (EC 6.3.2.10). Genes: murF (DA69_01610, A0A172Y345), murF (D8I30_01740, A0A494RJF3)
  D-alanyl-D-alanine + UDP-N-acetyl-alpha-D-muramoyl-L-alanyl-gamma-D-glutamyl-meso-2,6-diaminopimelate + ATP = UDP-N-acetyl-alpha-D-muramoyl-L-alanyl-gamma-D-glutamyl-meso-2,6-diaminopimeloyl-D-alanyl-D-alanine + ADP + phosphate + H(+) [RHEA:28374]
Member: phospho-N-acetylmuramoyl-pentapeptide-transferase (EC 2.7.8.13). Genes: mraY (DA69_01615, A0A172Y2Y7), mraY (D8I30_01735, A0A494RFZ6)
  UDP-N-acetyl-alpha-D-muramoyl-L-alanyl-gamma-D-glutamyl-meso-2,6-diaminopimeloyl-D-alanyl-D-alanine + di-trans,octa-cis-undecaprenyl phosphate = di-trans,octa-cis-undecaprenyl diphospho-N-acetyl-alpha-D-muramoyl-L-alanyl-D-glutamyl-meso-2,6-diaminopimeloyl-D-alanyl-D-alanine + UMP [RHEA:28386]
Member: undecaprenyldiphospho-muramoylpentapeptide beta-N-acetylglucosaminyltransferase (EC 2.4.1.227). Genes: murG (DA69_01630, A0A172Y350), murG (D8I30_01720, A0A494RIN3)
  di-trans,octa-cis-undecaprenyl diphospho-N-acetyl-alpha-D-muramoyl-L-alanyl-D-glutamyl-meso-2,6-diaminopimeloyl-D-alanyl-D-alanine + UDP-N-acetyl-alpha-D-glucosamine = di-trans,octa-cis-undecaprenyl diphospho-[N-acetyl-alpha-D-glucosaminyl-(1->4)]-N-acetyl-alpha-D-muramoyl-L-alanyl-D-glutamyl-meso-2,6-diaminopimeloyl-D-alanyl-D-alanine + UDP + H(+) [RHEA:31227]
Other members. Genes: DA69_06765 (A0A172Y5G1), DA69_08370 (A0A172Y6B0), murJ (DA69_11740, A0A172Y8J2), D8I30_09170 (A0A494RG27), murJ (D8I30_04760, A0A494RGJ6), D8I30_00120 (A0A494RID8)
